Pathway: Methane metabolism - Mesoterricola sediminis
KEGG pathway msea00680
Organism: Mesoterricola sediminis (Prokaryotes > Bacteria > Acidobacteriota > Mesoterricola)
Genes are placed on KEGG's reference pathway by orthology. The organism may not use every step.
Class: Metabolism > Energy metabolism

Formaldehyde assimilation, ribulose monophosphate pathway (module M00345, partly present):
(1) D-Ribulose 5-phosphate + Formaldehyde => D-arabino-Hex-3-ulose 6-phosphate. Reaction R05338. No gene is listed for this step.
(2) D-arabino-Hex-3-ulose 6-phosphate => D-Fructose 6-phosphate. Reaction R05339. No gene is listed for this step.
(3) D-Fructose 6-phosphate => D-Fructose 1,6-bisphosphate. ATP + D-Fructose 6-phosphate <=> ADP + D-Fructose 1,6-bisphosphate (R00756, EC 2.7.1.11). Catalysed by 6-phosphofructokinase 1: pfkA (METESE_06840); ATP-dependent phosphofructokinase / diphosphate-dependent phosphofructokinase: pfk-2 (METESE_17230), pfp (METESE_22380), pfk-1 (METESE_30440).
(4) D-Fructose 1,6-bisphosphate <=> D-Glyceraldehyde 3-phosphate. D-Fructose 1,6-bisphosphate <=> Glycerone phosphate + D-Glyceraldehyde 3-phosphate (R01068, EC 4.1.2.13). Catalysed by fructose-bisphosphate aldolase, class II: fba (METESE_14270); fructose-bisphosphate aldolase, class I: METESE_14260.

Further reactions:
Glycine => L-Serine. 5,10-Methylenetetrahydrofolate + Glycine + H2O <=> Tetrahydrofolate + L-Serine (R00945, EC 2.1.2.1). Catalysed by glycine hydroxymethyltransferase: glyA (METESE_00090).
2-Phospho-D-glycerate <=> Phosphoenolpyruvate. 2-Phospho-D-glycerate <=> Phosphoenolpyruvate + H2O (R00658, EC 4.2.1.11). Catalysed by enolase 1/2/3: eno (METESE_37850).
Coenzyme M 7-mercaptoheptanoylthreonine-phosphate heterodisulfide => Coenzyme B + Coenzyme M. Coenzyme B + Coenzyme M + 2 Oxidized ferredoxin <=> Coenzyme M 7-mercaptoheptanoylthreonine-phosphate heterodisulfide + 2 Reduced ferredoxin + 2 H+ (R11931, EC 1.8.7.3). Catalysed by heterodisulfide reductase subunit A2: METESE_06090, METESE_06110, hdrA (METESE_33970); heterodisulfide reductase subunit B2: hdrB (METESE_33960); heterodisulfide reductase subunit C2: hdrC (METESE_33950).
Coenzyme M 7-mercaptoheptanoylthreonine-phosphate heterodisulfide => Coenzyme B + Coenzyme M. Coenzyme B + Coenzyme M + 2 Coenzyme F420 + 2 Reduced ferredoxin + 2 H+ <=> Coenzyme M 7-mercaptoheptanoylthreonine-phosphate heterodisulfide + 2 Reduced coenzyme F420 + 2 Oxidized ferredoxin (R11928, EC 1.8.98.4). Catalysed by heterodisulfide reductase subunit A2: METESE_06090, METESE_06110, hdrA; heterodisulfide reductase subunit B2: hdrB; heterodisulfide reductase subunit C2: hdrC.
Coenzyme M 7-mercaptoheptanoylthreonine-phosphate heterodisulfide => Coenzyme B + Coenzyme M. Coenzyme B + Coenzyme M + 2 Reduced ferredoxin + 2 H+ <=> Coenzyme M 7-mercaptoheptanoylthreonine-phosphate heterodisulfide + 2 Oxidized ferredoxin + 2 Hydrogen (R11943, EC 1.8.98.5). Catalysed by heterodisulfide reductase subunit A2: METESE_06090, METESE_06110, hdrA; heterodisulfide reductase subunit B2: hdrB; heterodisulfide reductase subunit C2: hdrC; F420-non-reducing hydrogenase large subunit: METESE_06140; F420-non-reducing hydrogenase iron-sulfur subunit: METESE_06120, mvhD (METESE_33980), METESE_36710; F420-non-reducing hydrogenase small subunit: METESE_06130.
Coenzyme M 7-mercaptoheptanoylthreonine-phosphate heterodisulfide => Coenzyme B + Coenzyme M. Coenzyme B + Coenzyme M + 2 Reduced ferredoxin + 2 CO2 + 2 H+ <=> Coenzyme M 7-mercaptoheptanoylthreonine-phosphate heterodisulfide + 2 Oxidized ferredoxin + 2 Formate (R11944, EC 1.8.98.6). Catalysed by heterodisulfide reductase subunit A2: METESE_06090, METESE_06110, hdrA; heterodisulfide reductase subunit B2: hdrB; heterodisulfide reductase subunit C2: hdrC; F420-non-reducing hydrogenase iron-sulfur subunit: METESE_06120, mvhD, METESE_36710.
Acetate <=> Acetyl phosphate. ATP + Acetate <=> ADP + Acetyl phosphate (R00315, EC 2.7.2.1). Catalysed by acetate kinase: ackA (METESE_07700), METESE_08440.
Acetyl phosphate <=> Acetyl-CoA. Acetyl-CoA + Orthophosphate <=> CoA + Acetyl phosphate (R00230, EC 2.3.1.8). Catalysed by phosphate acetyltransferase: pta (METESE_06200).
Acetate <=> Acetyl-CoA. ATP + Acetate + CoA <=> AMP + Diphosphate + Acetyl-CoA (R00235, EC 6.2.1.1). Catalysed by acetyl-CoA synthetase: acsA2 (METESE_32930), METESE_33020.
(2R)-3-Sulfolactate => 3-Sulfopyruvate. (2R)-3-Sulfolactate + NAD+ <=> 3-Sulfopyruvate + NADH + H+ (R07136, EC 1.1.1.337). Catalysed by L-2-hydroxycarboxylate dehydrogenase (NAD+): METESE_14790.
D-Fructose 1,6-bisphosphate => D-Fructose 6-phosphate. D-Fructose 1,6-bisphosphate + H2O <=> D-Fructose 6-phosphate + Orthophosphate (R00762, EC 3.1.3.11). Catalysed by fructose-1,6-bisphosphatase II / sedoheptulose-1,7-bisphosphatase: glpX (METESE_14750).
3-Phosphonooxypyruvate => O-Phospho-L-serine. O-Phospho-L-serine + 2-Oxoglutarate <=> 3-Phosphonooxypyruvate + L-Glutamate (R04173, EC 2.6.1.52). Catalysed by phosphoserine aminotransferase: serC (METESE_11380).
CO2 <=> CO. CO + H2O + 2 Oxidized ferredoxin <=> CO2 + 2 Reduced ferredoxin + 2 H+ (R07157, EC 1.2.7.4). Catalysed by anaerobic carbon-monoxide dehydrogenase iron sulfur subunit: METESE_01080.
L-Serine => 5,10-Methylenetetrahydromethanopterin. L-Serine + 5,6,7,8-Tetrahydromethanopterin <=> 5,10-Methylenetetrahydromethanopterin + Glycine + H2O (R09099, EC 2.1.2.1). Catalysed by glycine hydroxymethyltransferase: glyA.
2-Phospho-D-glycerate <=> 3-Phospho-D-glycerate (R01518, EC 5.4.2.12). Catalysed by 2,3-bisphosphoglycerate-independent phosphoglycerate mutase: gpmI (METESE_32790).
Formate => CO2. Formate + NAD+ <=> H+ + CO2 + NADH (R00519, EC 1.17.1.9). Catalysed by formate dehydrogenase iron-sulfur subunit: METESE_33090.
